Taurine Metabolism (SMP0382040)

Organism: Grimontia hollisae CIP 101886
Category: Metabolite Pathway / Metabolic
Propagated by homology from SMP0000797

Description:
Taurine enters into the cytoplasm through a taurine ATP-binding cassette (ABC) transporters. Once inside, the enzyme taurine dioxygenase encourages the interaction between taurine, oxoglutaric acid and oxygen resulting in the release of succinic acid, sulfite, aminoacetaldehyde, and carbon dioxide.

Compounds and other labels in the diagram:
ABC Transporter; Adenosine diphosphate; Adenosine triphosphate; Aminoacetaldehyde; Carbon dioxide; Glycine; Hydrogen Ion; L-Proline; Oxoglutaric acid; Oxygen; Phosphate; Protein; Succinic acid; Sulfite; Taurine; Water